One subsystem of EMBL GEMs Bacillus daliensis CGMCC 1 10369, a genome-scale metabolic model of Bacillus daliensis CGMCC 1 10369: 4 reactions and 4 genes.
The model file names no subsystems; reactions are grouped by the subsystem or pathway that their identifiers have in BiGG, VMH, KEGG or MetaCyc, so a group may be only a fragment of its pathway.

reaction | equation | compartment | EC | gene rule | PMID
Glycolate oxidase | Glycolate + O2 → Glyoxylate + Hydrogen peroxide | cytosol | 1.1.3.15 | WP_090841902.1 | -
Glyoxylate oxidase | Glyoxylate + H2O + NAD+ → 2 H+ + NADH + Oxalate | cytosol | - | WP_090842888.1 or WP_090843795.1 | -
Serine-glyoxilate aminotransferase | Glyoxylate + L-Serine ⇌ Glycine + Hydroxypyruvate | cytosol | 2.6.1.45 | - | -
Glycine oxidase | Glycine + H2O + O2 → Glyoxylate + Hydrogen peroxide + Ammonium | cytosol | 1.4.3.19, 1.4.3.3 | WP_090842090.1 | -

Genes: WP_090842888.1, WP_090843795.1, WP_090841902.1, WP_090842090.1

Subsystem: Glyoxylate and dicarboxylate metabolism